Pathway: Peptidoglycan biosynthesis - Acinetobacter junii
KEGG pathway ajn00550
Organism: Acinetobacter junii (Prokaryotes > Bacteria > other Gammaproteobacteria > Acinetobacter)
Projected from a reference pathway through KEGG orthologs, so not all of it need apply to this organism.
Only part of this genome's gene assignments is listed here.
Class: Metabolism > Glycan biosynthesis and metabolism

Reactions
  UDP-N-acetyl-alpha-D-glucosamine => UDP-N-acetyl-3-(1-carboxyvinyl)-D-glucosamine. Phosphoenolpyruvate + UDP-N-acetyl-alpha-D-glucosamine <=> UDP-N-acetyl-3-(1-carboxyvinyl)-D-glucosamine + Orthophosphate (R00660, EC 2.5.1.7). Catalysed by UDP-N-acetylglucosamine 1-carboxyvinyltransferase: BVL33_04925.
  UDP-N-acetyl-3-(1-carboxyvinyl)-D-glucosamine => UDP-N-acetylmuramate. UDP-N-acetylmuramate + NAD+ <=> UDP-N-acetyl-3-(1-carboxyvinyl)-D-glucosamine + NADH + H+ (R03191, EC 1.3.1.98). Catalysed by UDP-N-acetylmuramate dehydrogenase: BVL33_09020.
  UDP-N-acetylmuramate => UDP-N-acetylmuramoyl-L-alanine. ATP + UDP-N-acetylmuramate + L-Alanine <=> ADP + Orthophosphate + UDP-N-acetylmuramoyl-L-alanine (R03193, EC 6.3.2.8). Catalysed by UDP-N-acetylmuramate--alanine ligase: BVL33_02140.
  UDP-N-acetylmuramoyl-L-alanine => UDP-N-acetylmuramoyl-L-alanyl-D-glutamate. ATP + UDP-N-acetylmuramoyl-L-alanine + D-Glutamate <=> ADP + Orthophosphate + UDP-N-acetylmuramoyl-L-alanyl-D-glutamate (R02783, EC 6.3.2.9). Catalysed by UDP-N-acetylmuramoylalanine--D-glutamate ligase: BVL33_16160.
  UDP-N-acetylmuramoyl-L-alanyl-gamma-D-glutamyl-L-lysine + D-Alanyl-D-alanine => UDPMurNAc(oyl-L-Ala-D-gamma-Glu-L-Lys-D-Ala-D-Ala). ATP + UDP-N-acetylmuramoyl-L-alanyl-gamma-D-glutamyl-L-lysine + D-Alanyl-D-alanine <=> ADP + Orthophosphate + UDPMurNAc(oyl-L-Ala-D-gamma-Glu-L-Lys-D-Ala-D-Ala) (R04573, EC 6.3.2.10). Catalysed by UDP-N-acetylmuramoyl-tripeptide--D-alanyl-D-alanine ligase: BVL33_02790.
  UDPMurNAc(oyl-L-Ala-D-gamma-Glu-L-Lys-D-Ala-D-Ala) + di-trans,poly-cis-Undecaprenyl phosphate => MurAc(oyl-L-Ala-D-gamma-Glu-L-Lys-D-Ala-D-Ala)-diphospho-undecaprenol. UDPMurNAc(oyl-L-Ala-D-gamma-Glu-L-Lys-D-Ala-D-Ala) + di-trans,poly-cis-Undecaprenyl phosphate <=> UMP + MurAc(oyl-L-Ala-D-gamma-Glu-L-Lys-D-Ala-D-Ala)-diphospho-undecaprenol (R05629, EC 2.7.8.13). Catalysed by phospho-N-acetylmuramoyl-pentapeptide-transferase: BVL33_02795.
  MurAc(oyl-L-Ala-D-gamma-Glu-L-Lys-D-Ala-D-Ala)-diphospho-undecaprenol => Undecaprenyl-diphospho-N-acetylmuramoyl-(N-acetylglucosamine)-L-alanyl-gamma-D-glutamyl-L-lysyl-D-alanyl-D-alanine. MurAc(oyl-L-Ala-D-gamma-Glu-L-Lys-D-Ala-D-Ala)-diphospho-undecaprenol + UDP-N-acetyl-alpha-D-glucosamine <=> Undecaprenyl-diphospho-N-acetylmuramoyl-(N-acetylglucosamine)-L-alanyl-gamma-D-glutamyl-L-lysyl-D-alanyl-D-alanine + UDP (R05662, EC 2.4.1.227). Catalysed by UDP-N-acetylglucosamine--N-acetylmuramyl-(pentapeptide) pyrophosphoryl-undecaprenol N-acetylglucosamine transferase: BVL33_02135.
  UDP-N-acetylmuramoyl-L-alanyl-D-glutamate => UDP-N-acetylmuramoyl-L-alanyl-gamma-D-glutamyl-meso-2,6-diaminopimelate. ATP + UDP-N-acetylmuramoyl-L-alanyl-D-glutamate + meso-2,6-Diaminoheptanedioate <=> ADP + Orthophosphate + UDP-N-acetylmuramoyl-L-alanyl-gamma-D-glutamyl-meso-2,6-diaminopimelate (R02788, EC 6.3.2.13). Catalysed by UDP-N-acetylmuramoyl-L-alanyl-D-glutamate--2,6-diaminopimelate ligase: BVL33_02785.
  UDP-N-acetylmuramoyl-L-alanyl-gamma-D-glutamyl-meso-2,6-diaminopimelate + D-Alanyl-D-alanine => UDP-N-acetylmuramoyl-L-alanyl-D-glutamyl-6-carboxy-L-lysyl-D-alanyl-D-alanine. ATP + UDP-N-acetylmuramoyl-L-alanyl-gamma-D-glutamyl-meso-2,6-diaminopimelate + D-Alanyl-D-alanine <=> ADP + Orthophosphate + UDP-N-acetylmuramoyl-L-alanyl-D-glutamyl-6-carboxy-L-lysyl-D-alanyl-D-alanine (R04617, EC 6.3.2.10). Catalysed by UDP-N-acetylmuramoyl-tripeptide--D-alanyl-D-alanine ligase: BVL33_02790.
  UDP-N-acetylmuramoyl-L-alanyl-D-glutamyl-6-carboxy-L-lysyl-D-alanyl-D-alanine + di-trans,poly-cis-Undecaprenyl phosphate => Undecaprenyl-diphospho-N-acetylmuramoyl-L-alanyl-D-glutamyl-meso-2,6-diaminopimeloyl-D-alanyl-D-alanine. UDP-N-acetylmuramoyl-L-alanyl-D-glutamyl-6-carboxy-L-lysyl-D-alanyl-D-alanine + di-trans,poly-cis-Undecaprenyl phosphate <=> UMP + Undecaprenyl-diphospho-N-acetylmuramoyl-L-alanyl-D-glutamyl-meso-2,6-diaminopimeloyl-D-alanyl-D-alanine (R05630, EC 2.7.8.13). Catalysed by phospho-N-acetylmuramoyl-pentapeptide-transferase: BVL33_02795.
  Undecaprenyl-diphospho-N-acetylmuramoyl-L-alanyl-D-glutamyl-meso-2,6-diaminopimeloyl-D-alanyl-D-alanine => Undecaprenyl-diphospho-N-acetylmuramoyl-(N-acetylglucosamine)-L-alanyl-D-glutamyl-meso-2,6-diaminopimeloyl-D-alanyl-D-alanine. Undecaprenyl-diphospho-N-acetylmuramoyl-L-alanyl-D-glutamyl-meso-2,6-diaminopimeloyl-D-alanyl-D-alanine + UDP-N-acetyl-alpha-D-glucosamine <=> Undecaprenyl-diphospho-N-acetylmuramoyl-(N-acetylglucosamine)-L-alanyl-D-glutamyl-meso-2,6-diaminopimeloyl-D-alanyl-D-alanine + UDP (R05032, EC 2.4.1.227). Catalysed by UDP-N-acetylglucosamine--N-acetylmuramyl-(pentapeptide) pyrophosphoryl-undecaprenol N-acetylglucosamine transferase: BVL33_02135.
  UDP-N-acetyl-3-(1-carboxyvinyl)-D-glucosamine => UDP-N-acetylmuramate. UDP-N-acetylmuramate + NADP+ <=> UDP-N-acetyl-3-(1-carboxyvinyl)-D-glucosamine + NADPH + H+ (R03192, EC 1.3.1.98). Catalysed by UDP-N-acetylmuramate dehydrogenase: BVL33_09020.
  D-Alanine <=> D-Alanyl-D-alanine. ATP + 2 D-Alanine <=> ADP + Orthophosphate + D-Alanyl-D-alanine (R01150, EC 6.3.2.4). Catalysed by D-alanine-D-alanine ligase: BVL33_02145.
  trans,trans-Farnesyl diphosphate => di-trans,poly-cis-Undecaprenyl diphosphate. trans,trans-Farnesyl diphosphate + 8 Isopentenyl diphosphate <=> di-trans,poly-cis-Undecaprenyl diphosphate + 8 Diphosphate (R06447, EC 2.5.1.31). Catalysed by undecaprenyl diphosphate synthase: BVL33_09285.
  di-trans,poly-cis-Undecaprenyl diphosphate => di-trans,poly-cis-Undecaprenyl phosphate. di-trans,poly-cis-Undecaprenyl diphosphate + H2O <=> di-trans,poly-cis-Undecaprenyl phosphate + Orthophosphate (R05627, EC 3.6.1.27). Catalysed by undecaprenyl-diphosphatase: BVL33_11590.

Other genes on the map
  BVL33_16155: cell division protein FtsW [K03588; EC 2.4.99.28]
  BVL33_02805: penicillin-binding protein [K05366; EC 2.4.99.28, 3.4.16.4]
